16S rRNA modification in Natronobeatus ordinarius WLHSJ27

Genome GCF_024362485.1 (Euryarchaeota); 6 of 16 orthologous groups present.

- RsmA, 16S rRNA A1518 and A1519 N6-dimethyltransferase RsmA/KsgA/DIM1 (COG0030; EC 2.1.1.182): NMQ09_RS16835 (WP_255191742.1, 279 aa)
- RsmB, 16S rRNA C967 or C1407 C5-methylase, RsmB/RsmF family (COG0144; EC 2.1.1.176): NMQ09_RS12250 (WP_255190864.1, 302 aa)
- Nop10, rRNA maturation protein Nop10 (COG2260): NMQ09_RS16520 (WP_255191686.1, 59 aa)
- Tsr3, rRNA processing protein Tsr3, pseudoU aminocarboxypropyltransferase (COG2042; EC 2.5.1.-): NMQ09_RS05380 (WP_255193419.1, 171 aa)
- GAR1, rRNA processing protein Gar1 (COG3277): NMQ09_RS11850 (WP_255190791.1, 75 aa)
- RlmE, 16S rRNA U1369 methylase RlmE/FtsJ (COG0293): NMQ09_RS01305 (WP_255192651.1, 258 aa)
Not found in this genome: RsmC (COG2813), RsmD (COG0742), RsmE (COG1385), RsmG (COG0357), RmsH (COG0275), RsmI (COG0313), RimM (COG0806), RsuA (COG1187), IMP4 (COG2136), YbeY (COG0319)
